superpathway of carotenoid biosynthesis in plants

Organism: Amaranthus hypochondriacus
Source: AhypochondriacusCyc enzyme list, placed on PMN pathways by enzyme name (computationally predicted pathway/genome database)

Identifier: CAROTENOID-PWY
Pathway class: Carotenoid Biosynthesis
Sub-pathways: violaxanthin, antheraxanthin and zeaxanthin interconversion; trans-lycopene biosynthesis II (oxygenic phototrophs and green sulfur bacteria); zeaxanthin biosynthesis
Linked pathways: geranylgeranyl diphosphate -> geranylgeranyl diphosphate biosynthesis; δ-carotene -> lactucaxanthin biosynthesis; trans-neoxanthin -> abscisic acid biosynthesis
Evidence in the reference record: computational

Summary (from the reference record of this pathway):
General information: Carotenoids with cyclic ends are integral constituents of plants, algae and cyanobacteria photosynthetic reaction centers. Animals, including humans, cannot synthesize carotenoids, although they are an essential source of retinoids and vitamin A. These isoprenoids pigments are lipid-soluble and are involved in a variety of functions including: protection against photooxidative stress through energy-dissipation of excess light absorbed by the antenna pigments; light-harvest for photosynthesis; the prominent lutein, as well as zeaxanthin, are involved in the reduction of cataract and macular degeneration; others are exploited as coloring agents in flowers and fruits to attract pollinators (and in industry as food colorant) and agents of seed dispersal; finally they are precursors for the plant growth hormone abscisic acid and vitamin A (for a succinct review of the applications of carotenoids, see [PMID 15012246]). Carotenoids are C40 isoprenoids which consist of eight isoprene units and can be divided in two major groups: carotene and xanthophylls. Carotenes are linear or cyclized hydrocarbons such as lycopene, α-carotene and β-carotene. Xanthophylls are oxygenated derivatives (epoxy, keto or hydroxyl groups) of carotenes; for example: lutein, zeaxanthin. The carotenoid composition varies from species to species; the concentration and composition of xanthophylls are affected by light intensity and the accumulation of specific carotenoids in fruit and flower chromoplasts is a highly, developmentally regulated process [PMID 12232210, 8485401]. Important carotenoids variations are observed during fruit ripening (for review, see [PMID 10205893]). Higher plant chloroplasts typically accumulate lutein, β-carotene, violaxanthin and neoxanthin in the thylakoid membrane-bound photosystems [PMID 1885603]. β-Carotene is generally found in the reaction center where it plays a critical photoprotective role by quenching triplet chlorophyll and singlet oxygen, and can undergo rapid degradation during photooxidation. Adjacent to the reaction centers, in the core complex proteins, β-carotene and lutein can be found [PMID 1885603, 8444169]. Finally, the surrounding antenna complexes contain xanthophylls (lutein, violaxanthin and neoxanthin) [PMID 1885603, 8444169]. In the chromoplasts of ripening fruits and flower petals, and in the chloroplasts of senescing leaves, the carotenoids are found in membranes or in oil bodies or other structures within the stroma. This pathway: The carotenoid pigments are synthesized in the plastids of plants where it is derived from the pathways of isoprenoid biosynthesis (for review, see [PMID 15012246]). More specifically, the first committed step of carotenoid biosynthesis is that of the formation of phytoene from geranylgeranyl diphosphate, obtained from the superpathway of geranylgeranyl diphosphate biosynthesis II (via MEP). This conversion is in fact a two-step reaction catalyzed by the enzyme phytoene synthase. Phytoene then undergoes a series of four desaturation reactions leading to the formation of all-trans-lycopene via all-trans phytofluene, all-trans-ζ-carotene, all-trans neurosporene. Although the desaturation steps use all-trans compounds in bacteria, plants accumulate small amounts of cis-carotenes indicative of additional cis-to-trans isomerization steps (see note below). An important branch-point in the biosynthesis of carotenoids lies in the cyclization of the linear, pink all-trans-lycopene into carotenes with all-β-, all-ε- or mixed β and ε rings. Carotenoids with two ε rings are, however, rarely observed in plants and algae, and, when detected, are usually found in trace amounts; lettuce is a rare example of plants known to accumulate substantial amounts of bicyclic ε ring carotenoids (see lactucaxanthin biosynthesis). The cyclization reaction are catalyzed by lycopene β- or ε-cyclases. These cyclases all share an amino acid sequence signature that is conserved in those enzymes and binds dinucleotides such as FAD and NADP [PMID 8837512], but otherwise share little resemblance. The formation of α-carotene from lycopene is likely to proceed by the addition of a β-ring to δ-carotene. The alternative route (addition of an ε-ring to γ-carotene) appears unlikely as the ε-cyclase does not seem to be able to add a second ε ring to the monocyclic δ-carotene [PMID 8837512]. Finally, the carotenes are oxygenated in various ways (hydroxylation, epoxydation, de-epoxidation) to form xanthophylls which comprise most of the carotenoid pigments in the thylakoid membrane of plants. Hydroxylations play an important role in the oxygenation of carotenes and are catalyzed by hydroxylases acting specifically onto β or ε rings. It has been postulated that the regulation of ε-cyclase, possibly through control of gene expression, determines xanthophylls composition in leaves and other plant tissues, since its products (δ-carotene) is destined to the α-carotene branch [PMID 10205893]. In photosynthetic tissues, carotenoids generally occur as their stable trans configuration. For neoxanthin, however, it would appear that the 9'-cis isomer: 9'-cis-neoxanthin, is favored in photosynthetic tissues, while trans-neoxanthin preferentially accumulates in non-photosynthetic plant tissues or plants grown in the dark or under low light conditions [PMID 11029576]. It has been postulated that a Δ9'-neoxanthin isomerase may exist in spinach [PMID 10725601]; moreover, while both isomers were detected during the characterization of the tomato neoxanthin synthase, the authors deemed the isomerization unlikely to be due to the activity of the enzyme per se [PMID 11029576]. Important note on cis-to-trans isomerization for plants carotenoid biosynthesis: The carotenoid biosynthesis pathway is shown here with all its compounds in their trans configuration. Recent data suggests, however, that carotenoid biosynthesis in plants proceeds via the cis-to-trans isomerization of various carotenes during the desaturation process [PMID 11884678, 11884677, 15557094]. A number of plant enzyme with carotenoid isomerase activity have been described that can catalyze various cis-to-trans isomerization reactions exemplified by: prolycopene => all-trans-lycopene.

Reactions in order:
[trans-lycopene biosynthesis II (oxygenic phototrophs and green sulfur bacteria)]
1. 2 geranylgeranyl diphosphate => prephytoene diphosphate + diphosphate (EC 2.5.1.32; 2.5.1.32-RXN)
   no enzyme is linked to this step in the database
2. prephytoene diphosphate => 15-cis-phytoene + diphosphate (EC 2.5.1.32; RXNARA-8002)
   no enzyme is linked to this step in the database
3. 15-cis-phytoene + a plastoquinone => 15,9'-di-cis-phytofluene + a plastoquinol (RXN-12243)
   enzyme: 15-cis-phytoene desaturase, encoded by AH002292
   enzyme: 15-cis phytoene desaturase, encoded by AH022295, AH021169
4. 15,9'-di-cis-phytofluene + a plastoquinone => 9,15,9'-tri-cis-ζ-carotene + a plastoquinol (RXN-12244)
   enzyme: 15-cis-phytoene desaturase, encoded by AH002292
   enzyme: 15-cis phytoene desaturase, encoded by AH022295, AH021169
5. 9,15,9'-tri-cis-ζ-carotene <=> 9,9'-di-cis-ζ-carotene (EC 5.2.1.12; RXN-11354; spontaneous)
   enzyme: zeta-carotene isomerase, encoded by AH006545
6. 9,9'-di-cis-ζ-carotene + an electron-transfer quinone => 7,9,9'-cis-neurosporene + an electron-transfer quinol (RXN-11356)
   no enzyme is linked to this step in the database
7. 7,9,9'-cis-neurosporene + an electron-transfer quinone => prolycopene + an electron-transfer quinol (RXN-11357)
   no enzyme is linked to this step in the database
8. prolycopene => all-trans-lycopene (EC 5.2.1.13; RXN-8042)
   enzyme: prolycopene isomerase, encoded by AH018914, AH018913, AH005802
[β-carotene biosynthesis]
9. all-trans-lycopene => γ-carotene (EC 5.5.1.19; RXN1F-150)
10. γ-carotene => β-carotene (EC 5.5.1.19; RXN1F-151)
[zeaxanthin biosynthesis]
11. β-carotene + dioxygen + 2 reduced ferredoxin [iron-sulfur] cluster + 2 H+ => β-cryptoxanthin + H2O + 2 oxidized ferredoxin [iron-sulfur] cluster (EC 1.14.99.-; RXN-8025)
   enzyme: Beta-carotene 3-hydroxylase, encoded by AH012104
12. β-cryptoxanthin + dioxygen + 2 reduced ferredoxin [iron-sulfur] cluster + 2 H+ => zeaxanthin + H2O + 2 oxidized ferredoxin [iron-sulfur] cluster (EC 1.14.99.-; RXN-8026)
   no enzyme is linked to this step in the database
[violaxanthin, antheraxanthin and zeaxanthin interconversion]
13. H+ + antheraxanthin + L-ascorbate => zeaxanthin + dehydroascorbate + H2O (EC 1.10.99.3; RXN-7985)
   enzyme: violaxanthin de-epoxidase, encoded by AH010395
   follows step 14
14. zeaxanthin + 2 reduced ferredoxin [iron-sulfur] cluster + 2 H+ + dioxygen => antheraxanthin + 2 oxidized ferredoxin [iron-sulfur] cluster + H2O (EC 1.14.13.90; RXN-7978)
   enzyme: zeaxanthin epoxidase, encoded by AH013880, AH006103, AH011208
15. H+ + violaxanthin + L-ascorbate => antheraxanthin + dehydroascorbate + H2O (EC 1.10.99.3; RXN-7984)
   enzyme: violaxanthin de-epoxidase, encoded by AH010395
   follows step 16
16. antheraxanthin + 2 reduced ferredoxin [iron-sulfur] cluster + 2 H+ + dioxygen => violaxanthin + 2 oxidized ferredoxin [iron-sulfur] cluster + H2O (EC 1.14.13.90; RXN-7979)
   enzyme: antheraxanthin epoxidase, encoded by AH013880, AH006103, AH011208
   follows step 14
[α-carotene biosynthesis]
17. all-trans-lycopene => δ-carotene (EC 5.5.1.18; RXN1F-147)
[lutein biosynthesis]
18. δ-carotene => α-carotene (EC 5.5.1.19; RXN1F-148)
19. H+ + α-carotene + NADPH + dioxygen => zeinoxanthin + NADP+ + H2O (EC 1.14.99; RXN-5961)
20. zeinoxanthin + a reduced [NADPH-hemoprotein reductase] + dioxygen => lutein + an oxidized [NADPH-hemoprotein reductase] + H2O (EC 1.14.14.158; RXN-5962)

Genes (12): AH002292, AH022295, AH021169, AH006545, AH018914, AH018913, AH005802, AH012104, AH010395, AH013880, AH006103, AH011208
